Organism: Physcomitrium patens
Source: MapMan bin assignment (PLAZA 5.0)

Genes assigned to this bin (6):
LOC112277183, LOC112282730, LOC112284097, Pp3c16_2090, Pp3c25_1240, Pp3c6_21770

MapMan bin: Protein biosynthesis > ribosome biogenesis > small ribosomal subunit (SSU) > SSU proteome > component RPS18
Identifier: 17.1.3.1.20
Parent bin: Protein biosynthesis > ribosome biogenesis > small ribosomal subunit (SSU) > SSU proteome
